Organism: Pseudomonas corrugata. Proteins placed by automatic annotation (unreviewed entries).

Sub-pathway: L-seryl-tRNA(Sec) from L-serine and tRNA(Sec)
Step 1 of 1: serine--tRNA ligase (EC 6.1.1.11). Genes: serS (ALQ77_01368, A0A3M3EJ92)
  tRNA(Sec) + L-serine + ATP = L-seryl-tRNA(Sec) + AMP + diphosphate + H(+) [RHEA:42580]
  tRNA(Ser) + L-serine + ATP = L-seryl-tRNA(Ser) + AMP + diphosphate + H(+) [RHEA:12292]

Pathway: selenocysteinyl-tRNA(Sec) biosynthesis (aminoacyl-trna biosynthesis) in Pseudomonas corrugata.
